UDP-alpha-D-xylose biosynthesis in Sediminicola luteus

Class: Nucleotide-sugar biosynthesis. Proteins placed by automatic annotation (unreviewed entries).

Other members. Genes: B7P33_04420 (A0A2A4GEZ7)
